Polypeptide chain elongation in Candidatus Phaeomarinibacter ectocarpi

Class: Protein biosynthesis. Proteins placed by automatic annotation (unreviewed entries).

Other members. Genes: efp (BN1012_Phect708, X5MC89)
